Purine nucleoside salvage in [Ruminococcus] lactaris ATCC 29176

Class: Purine metabolism. Proteins placed by automatic annotation (unreviewed entries).

Member: purine-nucleoside phosphorylase (EC 2.4.2.1). Genes: RUMLAC_01729 (B5CQI3)
  a purine 2'-deoxy-D-ribonucleoside + phosphate = a purine nucleobase + 2-deoxy-alpha-D-ribose 1-phosphate [RHEA:36431]
